Mannan Metabolism in Crenotalea thermophila DSM 14807
Subsystem of EMBL GEMs Crenotalea thermophila DSM 14807, a genome-scale metabolic model of Crenotalea thermophila DSM 14807. It holds 3 reactions and 1 gene.
The model file names no subsystems; reactions are grouped by the subsystem or pathway that their identifiers have in BiGG, VMH, KEGG or MetaCyc, so a group may be only a fragment of its pathway.

1. Mannase
   H2O + Mannotetraose → D-Mannose + Mannotriose (beta-1,4)  (cytosol)
   Genes: WP_092460514.1

2. Mannase
   H2O + Mannotriose (beta-1,4) → D-Mannose + Mannobiose (beta-1,4)  (cytosol)
   Genes: WP_092460514.1

3. Mannase
   H2O + Mannobiose (beta-1,4) → 2 D-Mannose  (cytosol)
   Genes: WP_092460514.1